Ectoine biosynthesis in Tepidicella xavieri

Class: Amine and polyamine biosynthesis. Proteins placed by automatic annotation (unreviewed entries).

Sub-pathway: L-ectoine from L-aspartate 4-semialdehyde
Step 1 of 3: diaminobutyrate--2-oxoglutarate transaminase (EC 2.6.1.76). Genes: DFR43_109119 (A0A4R6UC23)
  L-2,4-diaminobutanoate + 2-oxoglutarate = L-aspartate 4-semialdehyde + L-glutamate [RHEA:11160]
Step 2 of 3: diaminobutyrate acetyltransferase (EC 2.3.1.178). Genes: ectA (DFR43_109118, A0A4R6U7P4)
  L-2,4-diaminobutanoate + acetyl-CoA = (2S)-4-acetamido-2-aminobutanoate + CoA + H(+) [RHEA:16901]
Step 3 of 3: ectoine synthase (EC 4.2.1.108). Genes: ectC (DFR43_109120, A0A4R6U7M5)
  (2S)-4-acetamido-2-aminobutanoate = L-ectoine + H2O [RHEA:17281]
